NADH dehydrogenase in Roseimaritima ulvae UC8

Genome GCF_008065135.1 (Planctomycetota); 2 of 15 orthologous groups present.

- NuoM, NADH:ubiquinone oxidoreductase subunit 4 (chain M) (COG1008; EC 7.1.1.2): UC8_RS27795 (WP_068141219.1, 485 aa)
- NuoL, Membrane H+-translocase/NADH:ubiquinone oxidoreductase subunit 5 (chain L)/Multisubunit Na+/H+ antiporter, MnhA subunit (COG1009; EC 7.1.1.2): UC8_RS04210 (WP_068140751.1, 497 aa), UC8_RS27790 (WP_068141221.1, 464 aa)
Not found in this genome: NuoB (COG0377), NuoD (COG0649), NuoK (COG0713), NuoA (COG0838), NuoJ (COG0839), NuoC (COG0852), NuoH (COG1005), NuoN (COG1007), NuoG (COG1034), NuoI (COG1143), NuoF (COG1894), NuoE (COG1905), NDUFA12 (COG3761)
